L-arginine biosynthesis in Didymella exigua CBS 183.55

Class: Amino-acid biosynthesis. Proteins placed by automatic annotation (unreviewed entries).

Sub-pathway: L-arginine from L-ornithine and carbamoyl phosphate
Step 3 of 3: argininosuccinate lyase (EC 4.3.2.1). Genes: M421DRAFT_4602 (A0A6A5RP74)
  2-(N(omega)-L-arginino)succinate = fumarate + L-arginine [RHEA:24020]

Sub-pathway: N(2)-acetyl-L-ornithine from L-glutamate
Step 1 of 4: amino-acid N-acetyltransferase (EC 2.3.1.1). Genes: M421DRAFT_422732 (A0A6A5RH34)
  L-glutamate + acetyl-CoA = N-acetyl-L-glutamate + CoA + H(+) [RHEA:24292]
Step 1 of 4: amino-acid N-acetyltransferase (EC 2.3.1.1); glutamate N-acetyltransferase (EC 2.3.1.35). Genes: M421DRAFT_416085 (A0A6A5RZ44)
  L-glutamate + acetyl-CoA = N-acetyl-L-glutamate + CoA + H(+) [RHEA:24292]
  N(2)-acetyl-L-ornithine + L-glutamate = N-acetyl-L-glutamate + L-ornithine [RHEA:15349]
Step 2 of 4: acetylglutamate kinase (EC 2.7.2.8). Genes: M421DRAFT_423760 (A0A6A5RDG5)
  N-acetyl-L-glutamate + ATP = N-acetyl-L-glutamyl 5-phosphate + ADP [RHEA:14629]

Not placed at a step:
Other members. Genes: M421DRAFT_8169 (A0A6A5RC22), M421DRAFT_423737 (A0A6A5RDM9)
